Organism: Agrobacterium deltaense NCPPB 1641. Proteins placed by automatic annotation (unreviewed entries).

Member: glycerol-3-phosphate dehydrogenase [NAD(P)(+)] (EC 1.1.1.94); glycerol-3-phosphate dehydrogenase (NAD(+)) (EC 1.1.1.8). Genes: gpsA (AGR7A_Cc290802, A0A1S7TR64)
  sn-glycerol 3-phosphate + NAD(+) = dihydroxyacetone phosphate + NADH + H(+) [RHEA:11092]
  sn-glycerol 3-phosphate + NADP(+) = dihydroxyacetone phosphate + NADPH + H(+) [RHEA:11096]

Pathway: glycerophospholipid metabolism (membrane lipid metabolism) in Agrobacterium deltaense NCPPB 1641.
